Pyrimidine metabolism in Domibacillus antri XD80
Subsystem of EMBL GEMs Domibacillus antri XD80, a genome-scale metabolic model of Domibacillus antri XD80. It holds 5 reactions and 3 genes.
The model file names no subsystems; reactions are grouped by the subsystem or pathway that their identifiers have in BiGG, VMH, KEGG or MetaCyc, so a group may be only a fragment of its pathway.

reaction | equation | compartment | EC | gene rule | PMID
DCMPDA: DCMP deaminase | DCMP + H+ + H2O <-> DUMP + Ammonium | cytosol | 3.5.4.12 | WP_075397708.1 | -
DCTPD2: DCTP deaminase | CTP + H+ + H2O -> Ammonium + UTP | cytosol | 3.5.4.13 | - | -
PYNP1: Pyrimidine-nucleoside phosphorylase (cytosine) | Cytosine + Alpha-D-Ribose 1-phosphate -> Cytidine + Phosphate | cytosol | 2.4.2.2 | WP_075397578.1 | -
ITCY: ITP:cytidine 5'-phosphotransferase | Cytidine + ITP -> CMP + H+ + IDP | cytosol | 2.7.1.48 | WP_075397724.1 | -
URIK3: Uridine kinase (ITP:Uridine) | ITP + Uridine -> H+ + IDP + UMP | cytosol | 2.7.1.48 | WP_075397724.1 | -